One subsystem of EMBL GEMs Actinoalloteichus hoggarensis DSM 45943, a genome-scale metabolic model of Actinoalloteichus hoggarensis DSM 45943: 4 reactions and 2 genes.
The model file names no subsystems; reactions are grouped by the subsystem or pathway that their identifiers have in BiGG, VMH, KEGG or MetaCyc, so a group may be only a fragment of its pathway.

1. Fatty acid synthase  n C140, EC 2.3.1.85
   Dodecanoate (n-C12:0) + 3 H+ + Malonyl-CoA + 2 NADPH → CO2 + CoA + H2O + 2 NADP+ + Tetradecanoate (n-C14:0)  (cytosol)
   Genes: WP_093943263.1

2. FAS200
   3 H+ + Malonyl-CoA + 2 NADPH + Octadecanoate (n-C18:0) → CO2 + CoA + H2O + 2 NADP+ + Arachidic acid  (cytosol)

3. Malonyl-CoA Decarboxylase cytoplasmic, EC 4.1.1.9
   H+ + Malonyl-CoA → Acetyl-CoA + CO2  (cytosol)
   Genes: WP_093941036.1

4. PLCD
   H2O + Phosphatidyl 1D myo inositol → 1,2-Diacyl-sn-glycerol (dihexadecanoyl, n-C16:0) + H+ + 1D-myo-Inositol 1-phosphate  (cytosol)

Genes: WP_093943263.1, WP_093941036.1

Subsystem: Fatty Acid Metabolism